Agmatine biosynthesis in Luteimonas yindakuii

Class: Amine and polyamine biosynthesis. Proteins placed by automatic annotation (unreviewed entries).

Sub-pathway: agmatine from L-arginine
Step 1 of 1: arginine decarboxylase (EC 4.1.1.19). Genes: speA (E4582_13190, A0A4Z1RAD1)
  L-arginine + H(+) = agmatine + CO2 [RHEA:17641]
